# Cell wall organisation > cell wall proteins > hydroxyproline-rich glycoprotein activities > arabinogalactan-protein activities > arabinogalactan protein glycosylation > hydroxyproline O-galactosyltransferase (GALT)

Organism: Oryza sativa ssp. japonica
Source: MapMan bin assignment (PLAZA 5.0)

Genes assigned to this bin (6):
- LOC107276423 (hydroxyproline O-galactosyltransferase GALT2)
- LOC4326981 (hydroxyproline O-galactosyltransferase GALT3)
- LOC4334481 (hydroxyproline O-galactosyltransferase GALT6)
- LOC4342643 (hydroxyproline O-galactosyltransferase GALT6)
- LOC4342645 (hydroxyproline O-galactosyltransferase GALT6)
- LOC4344592 (hydroxyproline O-galactosyltransferase GALT2)

Identifier: 21.4.1.1.5.1
Parent bin: Cell wall organisation > cell wall proteins > hydroxyproline-rich glycoprotein activities > arabinogalactan-protein activities > arabinogalactan protein glycosylation
